Organism: Ziziphus jujuba
Source: PlantRegMap
Method: promoter motif matches that lie in conserved elements or pass the FunTFBS conservation filter

Targets with a functional binding site (FunTFBS) (7):
LOC107405410, LOC107423090, LOC107403287, LOC107403514, LOC107433445, LOC107419870, LOC107406326

Targets with a motif in a conserved element (66):
LOC107405384, LOC107405480, LOC107405515, LOC107406064, LOC107406810, LOC107406838, LOC107406844, LOC107406849, LOC107407514, LOC107408954, LOC107411030, LOC107411970, LOC107412092, LOC107412289, LOC107412714, LOC107412761, LOC107413122, LOC107413218, LOC107413249, LOC107414128, LOC107414488, LOC107415239, LOC107415321, LOC107415429, LOC107416761,
LOC107417581, LOC107417598, LOC107417992, LOC107419619, LOC107419798, LOC107421016, LOC107421361, LOC107421435, LOC107422432, LOC107423107, LOC107423337, LOC107423457, LOC107423479, LOC107424844, LOC107424911, LOC107424966, LOC107425318, LOC107425438, LOC107425481, LOC107425774, LOC107425875, LOC107426049, LOC107426725, LOC107427032, LOC107427038,
LOC107429840, LOC107430266, LOC107430404, LOC107430819, LOC107430836, LOC107431222, LOC107431256, LOC107431492, LOC107431938, LOC107432053, LOC107433221, LOC107433295, LOC107433509, LOC107434004, LOC107434157, TRNAD-GUC

Regulon: LOC107404041 targets
Product: NAC domain-containing protein 87
